One subsystem of EMBL GEMs Herbiconiux solani NBRC 106740, a genome-scale metabolic model of Herbiconiux solani NBRC 106740: 3 reactions and 3 genes.
The model file names no subsystems; reactions are grouped by the subsystem or pathway that their identifiers have in BiGG, VMH, KEGG or MetaCyc, so a group may be only a fragment of its pathway.

- D-Fructose 1-phosphate <=> Dihydroxyacetone phosphate + D-Glyceraldehyde in the cytosol. D Fructose 1 phosphate D glyceraldehyde 3 phosphate lyase (EC 4.1.2.13), encoded by WP_084361309.1.
- H+ [extracellular space] + L-Rhamnose [extracellular space] => H+ [cytosol] + L-Rhamnose [cytosol]. L-rhamnose transport via proton symport, no gene assigned.
- NAD+ + D-Sorbitol => D-Fructose + H+ + NADH in the cytosol. D sorbitol dehydrogenase  D fructose producing (EC 1.1.1.15), encoded by WP_066041472.1 or WP_066041498.1.

Subsystem: Fructose and mannose metabolism